Organism: Kosakonia cowanii JCM 10956 = DSM 18146. Proteins placed by automatic annotation (unreviewed entries).

Sub-pathway: glycerone phosphate from L-rhamnose
Step 1 of 3: L-rhamnose isomerase (EC 5.3.1.14). Genes: rhaA (BWI95_01115, A0A807L971)
  L-rhamnopyranose = L-rhamnulose [RHEA:23160]
Step 2 of 3: rhamnulokinase (EC 2.7.1.5). Genes: rhaB (BWI95_01110, A0A807LB38)
  L-rhamnulose + ATP = L-rhamnulose 1-phosphate + ADP + H(+) [RHEA:20117]
Step 3 of 3: rhamnulose-1-phosphate aldolase (EC 4.1.2.19). Genes: rhaD (BWI95_01120, A0A807LD31)
  L-rhamnulose 1-phosphate = (S)-lactaldehyde + dihydroxyacetone phosphate [RHEA:19689]

Pathway: L-rhamnose degradation (carbohydrate degradation) in Kosakonia cowanii JCM 10956 = DSM 18146.
